Organism: Cucumis sativus L.
Source: MapMan bin assignment (PLAZA 5.0)

Metabolite transporter (38):
CsaV3_2G008050 CsaV3_1G004170 CsaV3_2G029970 CsaV3_5G040020 CsaV3_1G039850 CsaV3_1G007750 CsaV3_5G001150 CsaV3_6G023870 CsaV3_1G001030 CsaV3_2G008060 CsaV3_5G034800 CsaV3_5G031190 CsaV3_4G033600 CsaV3_2G030540 CsaV3_1G001040 CsaV3_6G045170 CsaV3_5G003220 CsaV3_1G004190 CsaV3_7G024260 CsaV3_1G011510 CsaV3_1G001050 CsaV3_5G034790 CsaV3_3G033180 CsaV3_4G009120 CsaV3_6G045180
CsaV3_1G004180 CsaV3_3G016800 CsaV3_7G003630 CsaV3_3G019480 CsaV3_7G003620 CsaV3_5G003620 CsaV3_7G003640 CsaV3_7G003650 CsaV3_7G003610 CsaV3_6G000680 CsaV3_2G001830 CsaV3_5G034780 CsaV3_3G019490

Metabolite transporter (2):
CsaV3_2G015190, CsaV3_2G015200

Metal-citrate complex transporter (6):
CsaV3_3G032150, CsaV3_4G024250, CsaV3_4G026780, CsaV3_4G026920, CsaV3_7G001750, CsaV3_7G031060

MapMan bin: Solute transport > carrier-mediated transport > MOP superfamily > MATE family
Identifier: 24.2.4.1
Parent bin: Solute transport > carrier-mediated transport > MOP superfamily
Child terms with annotated genes: Solute transport > carrier-mediated transport > MOP superfamily > MATE family > metabolite transporter (DTX) (38); Solute transport > carrier-mediated transport > MOP superfamily > MATE family > metabolite transporter (EDS5) (2); Solute transport > carrier-mediated transport > MOP superfamily > MATE family > metal-citrate complex transporter (FRD) (6)
